Glutathione metabolism in Thermoactinomyces intermedius

Class: Sulfur metabolism. Proteins placed by automatic annotation (unreviewed entries).

Member: glutathione gamma-glutamate hydrolase (EC 3.4.19.13); gamma-glutamyltransferase (EC 2.3.2.2). Genes: ggt (I8U20_11040, A0A8I1ADM9)
  glutathione + H2O = L-cysteinylglycine + L-glutamate [RHEA:28807]
  an S-substituted glutathione + H2O = an S-substituted L-cysteinylglycine + L-glutamate [RHEA:59468]
  an N-terminal (5-L-glutamyl)-[peptide] + an alpha-amino acid = 5-L-glutamyl amino acid + an N-terminal L-alpha-aminoacyl-[peptide] [RHEA:23904]
